A KEGG organism pathway
Organism: Halomonas cupida (Prokaryotes > Bacteria > other Gammaproteobacteria > Halomonas)
Genes are placed on KEGG's reference pathway by orthology. The organism may not use every step.

[Reactions]
epsilon-Caprolactone => 6-Hydroxyhexanoic acid. epsilon-Caprolactone + H2O <=> 6-Hydroxyhexanoic acid (R03751, EC 3.1.1.17). Catalysed by gluconolactonase: MRB56_04555, MRB56_17375.
5-Carboxy-2-pentenoyl-CoA => (3S)-3-Hydroxyadipyl-CoA. 5-Carboxy-2-pentenoyl-CoA + H2O <=> (3S)-3-Hydroxyadipyl-CoA (R06942, EC 4.2.1.17). Catalysed by 3-hydroxyacyl-CoA dehydrogenase / enoyl-CoA hydratase / 3-hydroxybutyryl-CoA epimerase: MRB56_16145; 3-hydroxyacyl-CoA dehydrogenase / enoyl-CoA hydratase / 3-hydroxybutyryl-CoA epimerase / enoyl-CoA isomerase: fadB (MRB56_17000).
(3S)-3-Hydroxyadipyl-CoA => 3-Oxoadipyl-CoA. (3S)-3-Hydroxyadipyl-CoA + NAD+ <=> 3-Oxoadipyl-CoA + NADH + H+ (R06941, EC 1.1.1.35). Catalysed by 3-hydroxyacyl-CoA dehydrogenase / enoyl-CoA hydratase / 3-hydroxybutyryl-CoA epimerase: MRB56_16145; 3-hydroxyacyl-CoA dehydrogenase / enoyl-CoA hydratase / 3-hydroxybutyryl-CoA epimerase / enoyl-CoA isomerase: fadB.

[Other genes on the map]
MRB56_15620
MRB56_16135

Name of this pathway: Caprolactam degradation - Halomonas cupida
KEGG pathway hck00930
Class: Metabolism > Xenobiotics biodegradation and metabolism
